CTP biosynthesis via salvage pathway in Tauraco erythrolophus

Class: Pyrimidine metabolism. Proteins placed by automatic annotation (unreviewed entries).

Sub-pathway: CTP from cytidine
Step 1 of 3: uridine/cytidine kinase (EC 2.7.1.48). Genes: N340_08107 (A0A093BTX3), N340_04044 (A0A093BU53), N340_04871 (A0A093BVB3)
  cytidine + ATP = CMP + ADP + H(+) [RHEA:24674]
  uridine + ATP = UMP + ADP + H(+) [RHEA:16825]
